Lipoic acid metabolism - Bidens hawaiensis
KEGG pathway bhw00785
Organism: Bidens hawaiensis (Eukaryotes > Plants > Eudicots > Daisy family)
Genes are placed on KEGG's reference pathway by orthology. The organism may not use every step.
Only part of this genome's gene assignments is listed here.
Class: Metabolism > Metabolism of cofactors and vitamins

Lipoic acid biosynthesis, plants and bacteria, octanoyl-ACP => dihydrolipoyl-E2/H (module M00881, complete in this genome):
1) Octanoyl-[acp] => [Lipoyl-carrier protein E2]-N6-octanoyl-L-lysine. Octanoyl-[acp] + Lipoyl-carrier protein E2 <=> [Lipoyl-carrier protein E2]-N6-octanoyl-L-lysine + Acyl-carrier protein (R12427, EC 2.3.1.181). Catalysed by lipoyl(octanoyl) transferase: 143612868.
2) [Lipoyl-carrier protein E2]-N6-octanoyl-L-lysine => Enzyme N6-(dihydrolipoyl)lysine. Reaction R12423.
3) From the substrate of step 1: Octanoyl-[acp] => [Glycine cleavage system H]-N6-octanoyl-L-lysine. Octanoyl-[acp] + Glycine cleavage system H <=> [Glycine cleavage system H]-N6-octanoyl-L-lysine + Acyl-carrier protein (R12428, EC 2.3.1.181). Catalysed by lipoyl(octanoyl) transferase: 143612868; lipoyl(octanoyl) transferase 2: 143620150.
4) [Glycine cleavage system H]-N6-octanoyl-L-lysine => Dihydrolipoylprotein. Reaction R12424.

Further reactions:
Pyruvate + Thiamin diphosphate => 2-(alpha-Hydroxyethyl)thiamine diphosphate. Pyruvate + Thiamin diphosphate <=> 2-(alpha-Hydroxyethyl)thiamine diphosphate + CO2 (R00014, EC 1.2.4.1). Catalysed by pyruvate dehydrogenase E1 component subunit beta: 143557249, 143564945, 143626028.
2-(alpha-Hydroxyethyl)thiamine diphosphate + Enzyme N6-(lipoyl)lysine <=> [Dihydrolipoyllysine-residue acetyltransferase] S-acetyldihydrolipoyllysine + Thiamin diphosphate (R03270, EC 1.2.4.1). Catalysed by pyruvate dehydrogenase E1 component subunit beta: 143557249, 143564945, 143626028.
[Dihydrolipoyllysine-residue acetyltransferase] S-acetyldihydrolipoyllysine => Acetyl-CoA + Enzyme N6-(dihydrolipoyl)lysine. Acetyl-CoA + Enzyme N6-(dihydrolipoyl)lysine <=> CoA + [Dihydrolipoyllysine-residue acetyltransferase] S-acetyldihydrolipoyllysine (R02569, EC 2.3.1.12). Catalysed by pyruvate dehydrogenase E2 component (dihydrolipoyllysine-residue acetyltransferase): 143560206.
Enzyme N6-(dihydrolipoyl)lysine <=> Enzyme N6-(lipoyl)lysine. Enzyme N6-(dihydrolipoyl)lysine + NAD+ <=> Enzyme N6-(lipoyl)lysine + NADH + H+ (R07618, EC 1.8.1.4). Catalysed by dihydrolipoyl dehydrogenase: 143583516.
Dihydrolipoylprotein <=> Lipoylprotein. Dihydrolipoylprotein + NAD+ <=> Lipoylprotein + NADH + H+ (R03815, EC 1.8.1.4). Catalysed by dihydrolipoyl dehydrogenase: 143583516.
Links Enzyme N6-(dihydrolipoyl)lysine + 2-Methylpropanoyl-CoA and [Dihydrolipoyllysine-residue (2-methylpropanoyl)transferase] S-(2-methylpropanoyl)dihydrolipoyllysine. 2-Methylpropanoyl-CoA + Enzyme N6-(dihydrolipoyl)lysine <=> CoA + [Dihydrolipoyllysine-residue (2-methylpropanoyl)transferase] S-(2-methylpropanoyl)dihydrolipoyllysine (R02662, EC 2.3.1.168). Catalysed by 2-oxoisovalerate dehydrogenase E2 component (dihydrolipoyl transacylase): 143560756.
Links Enzyme N6-(dihydrolipoyl)lysine + (S)-2-Methylbutanoyl-CoA and [Dihydrolipoyllysine-residue (2-methylpropanoyl)transferase] S-(2-methylbutanoyl)dihydrolipoyllysine. (S)-2-Methylbutanoyl-CoA + Enzyme N6-(dihydrolipoyl)lysine <=> CoA + [Dihydrolipoyllysine-residue (2-methylpropanoyl)transferase] S-(2-methylbutanoyl)dihydrolipoyllysine (R03174, EC 2.3.1.168). Catalysed by 2-oxoisovalerate dehydrogenase E2 component (dihydrolipoyl transacylase): 143560756.
Links Enzyme N6-(dihydrolipoyl)lysine + 3-Methylbutanoyl-CoA and [Dihydrolipoyllysine-residue (2-methylpropanoyl)transferase] S-(3-methylbutanoyl)dihydrolipoyllysine. 3-Methylbutanoyl-CoA + Enzyme N6-(dihydrolipoyl)lysine <=> CoA + [Dihydrolipoyllysine-residue (2-methylpropanoyl)transferase] S-(3-methylbutanoyl)dihydrolipoyllysine (R04097, EC 2.3.1.168). Catalysed by 2-oxoisovalerate dehydrogenase E2 component (dihydrolipoyl transacylase): 143560756.
2-Oxoglutarate + Thiamin diphosphate => 3-Carboxy-1-hydroxypropyl-ThPP. 2-Oxoglutarate + Thiamin diphosphate <=> 3-Carboxy-1-hydroxypropyl-ThPP + CO2 (R00621, EC 1.2.4.2). Catalysed by 2-oxoglutarate dehydrogenase E1 component: 143569261.
3-Carboxy-1-hydroxypropyl-ThPP + Enzyme N6-(lipoyl)lysine <=> [Dihydrolipoyllysine-residue succinyltransferase] S-succinyldihydrolipoyllysine + Thiamin diphosphate (R03316, EC 1.2.4.2). Catalysed by 2-oxoglutarate dehydrogenase E1 component: 143569261.
Links Thiamin diphosphate + 3-Methyl-2-oxobutanoic acid and 2-Methyl-1-hydroxypropyl-ThPP. 3-Methyl-2-oxobutanoic acid + Thiamin diphosphate <=> 2-Methyl-1-hydroxypropyl-ThPP + CO2 (R07599, EC 1.2.4.4). Catalysed by 2-oxoisovalerate dehydrogenase E1 component subunit alpha: 143536619, 143555457, 143557772, 143575517, 143604619; 2-oxoisovalerate dehydrogenase E1 component subunit beta: 143564063.
Links 2-Methyl-1-hydroxypropyl-ThPP + Enzyme N6-(lipoyl)lysine and Thiamin diphosphate + [Dihydrolipoyllysine-residue (2-methylpropanoyl)transferase] S-(2-methylpropanoyl)dihydrolipoyllysine. 2-Methyl-1-hydroxypropyl-ThPP + Enzyme N6-(lipoyl)lysine <=> [Dihydrolipoyllysine-residue (2-methylpropanoyl)transferase] S-(2-methylpropanoyl)dihydrolipoyllysine + Thiamin diphosphate (R07600, EC 1.2.4.4). Catalysed by 2-oxoisovalerate dehydrogenase E1 component subunit alpha: 143536619, 143555457, 143557772, 143575517, 143604619; 2-oxoisovalerate dehydrogenase E1 component subunit beta: 143564063.
Links Thiamin diphosphate + 4-Methyl-2-oxopentanoate and 3-Methyl-1-hydroxybutyl-ThPP. 4-Methyl-2-oxopentanoate + Thiamin diphosphate <=> 3-Methyl-1-hydroxybutyl-ThPP + CO2 (R07601, EC 1.2.4.4). Catalysed by 2-oxoisovalerate dehydrogenase E1 component subunit alpha: 143536619, 143555457, 143557772, 143575517, 143604619; 2-oxoisovalerate dehydrogenase E1 component subunit beta: 143564063.
Links 3-Methyl-1-hydroxybutyl-ThPP + Enzyme N6-(lipoyl)lysine and Thiamin diphosphate + [Dihydrolipoyllysine-residue (2-methylpropanoyl)transferase] S-(3-methylbutanoyl)dihydrolipoyllysine. 3-Methyl-1-hydroxybutyl-ThPP + Enzyme N6-(lipoyl)lysine <=> [Dihydrolipoyllysine-residue (2-methylpropanoyl)transferase] S-(3-methylbutanoyl)dihydrolipoyllysine + Thiamin diphosphate (R07602, EC 1.2.4.4). Catalysed by 2-oxoisovalerate dehydrogenase E1 component subunit alpha: 143536619, 143555457, 143557772, 143575517, 143604619; 2-oxoisovalerate dehydrogenase E1 component subunit beta: 143564063.
Links Thiamin diphosphate + (S)-3-Methyl-2-oxopentanoic acid and 2-Methyl-1-hydroxybutyl-ThPP. (S)-3-Methyl-2-oxopentanoic acid + Thiamin diphosphate <=> 2-Methyl-1-hydroxybutyl-ThPP + CO2 (R07603, EC 1.2.4.4). Catalysed by 2-oxoisovalerate dehydrogenase E1 component subunit alpha: 143536619, 143555457, 143557772, 143575517, 143604619; 2-oxoisovalerate dehydrogenase E1 component subunit beta: 143564063.
Links 2-Methyl-1-hydroxybutyl-ThPP + Enzyme N6-(lipoyl)lysine and Thiamin diphosphate + [Dihydrolipoyllysine-residue (2-methylpropanoyl)transferase] S-(2-methylbutanoyl)dihydrolipoyllysine. 2-Methyl-1-hydroxybutyl-ThPP + Enzyme N6-(lipoyl)lysine <=> [Dihydrolipoyllysine-residue (2-methylpropanoyl)transferase] S-(2-methylbutanoyl)dihydrolipoyllysine + Thiamin diphosphate (R07604, EC 1.2.4.4). Catalysed by 2-oxoisovalerate dehydrogenase E1 component subunit alpha: 143536619, 143555457, 143557772, 143575517, 143604619; 2-oxoisovalerate dehydrogenase E1 component subunit beta: 143564063.

Modules complete in this genome:
Lipoic acid biosynthesis, plants and bacteria, octanoyl-ACP => dihydrolipoyl-E2/H (M00881)
Lipoic acid biosynthesis, eukaryotes, octanoyl-ACP => dihydrolipoyl-H (M00882)
